DNA replication in Idiomarina loihiensis L2TR

Class: Genetic information processing. Proteins placed by automatic annotation (unreviewed entries).

Member: ribonucleoside-diphosphate reductase (EC 1.17.4.1). Genes: nrdA (IL1363, Q5QZ58)
  a 2'-deoxyribonucleoside 5'-diphosphate + [thioredoxin]-disulfide + H2O = a ribonucleoside 5'-diphosphate + [thioredoxin]-dithiol [RHEA:23252]
Other members. Genes: nrdB (IL1364, Q5QZ57)
